Organism: Cardamine hirsuta
Source: MapMan bin assignment (PLAZA 5.0)

Genes assigned to this bin (1):
- CARHR036460

MapMan bin: Photosynthesis > photophosphorylation > photosystem I > LHC-I complex > component LHCa5
Identifier: 1.1.4.1.5
Parent bin: Photosynthesis > photophosphorylation > photosystem I > LHC-I complex
